A KEGG organism pathway
Organism: Microtus oregoni (creeping vole) (Eukaryotes > Animals > Mammals > Rodents)
Projected from a reference pathway through KEGG orthologs, so not all of it need apply to this organism.

Interactions and regulation (reference wiring, genes placed by orthology):
Key: -> activation, -| inhibition, => induced expression, =| repressed expression, --- binding, -+- dissociation, ..> indirect effect, -/- lost interaction, ... state change.
Myc => Ccnd2
Itgal/Itgb2/121461648 [ITGB2] --- Icam1
Icam1 -> Hras/Kras/Nras
Hras/Kras/Nras -> Map2k1/Map2k2
Map2k1/Map2k2 -> Mapk3/Mapk1
Icam1 --- Itgal/Itgb2/121461648 [ITGB2]
Calr/121448629 [CALR] -> Calcium cation (indirect effect)
Calcium cation -> Ppp3cc group (Ppp3cc, Ppp3ca, Ppp3cb, Ppp3r1, Ppp3r2)
Ppp3cc group -> Nfatc1 group (Nfatc1, Nfatc2, Nfatc3, Nfatc4) (dephosphorylation)
Nfatc1 group => Il2
Canx -> Calcium cation (indirect effect)
Il2rb/121444965 [IL2RG]/121443322 [IL2RG] -> Jak1/Jak3
Jak1/Jak3 -> Stat5b/121442359 [STAT5A] (phosphorylation)
Stat5b/121442359 [STAT5A] => Il2
B2m --- 121435269 [MHC1] group (121435269 [MHC1], 121435270 [MHC1], 121435271 [MHC1], 121435272 [MHC1], 121435273 [MHC1], 121435274 [MHC1], 121435275 [MHC1], 121435277 [MHC1], 121435283 [MHC1], 121435313 [MHC1], 121435364 [MHC1], 121435376 [MHC1], 121435377 [MHC1], 121435378 [MHC1], 121435379 [MHC1], 121435380 [MHC1], 121435381 [MHC1], 121435382 [MHC1], 121435464 [MHC1], 121435500 [MHC1], 121435594 [MHC1], 121435668 [MHC1], 121435669 [MHC1], 121435693 [MHC1], 121435695 [MHC1], 121435698 [MHC1])
Fdps -> Hras/Kras/Nras (indirect effect)
Mad1l1/121464955 [MAD1] -> the complex of Bub1b + Mad2l1 + Bub3
Mad2l1 -| Cdc20
Bub1b -| Jun
Jun => Mmp7
Anapc1 group (Anapc1, Anapc2, Cdc27, Anapc4, Anapc5, Cdc16, Anapc7, Anapc10, Cdc26, Anapc13, Anapc15, Anapc16, 121453125 [APC8], 121443025 [APC8], 121444045 [APC11], 121444615 [APC11], 121451121 [APC12]) -| Pttg1; Ccnb2 (ubiquitination)
Pttg1 -| Espl1/121459432 [ESP1]
Atr -> Chek1/Chek2 (phosphorylation)
Chek1/Chek2 -> Tp53 (phosphorylation)
Tp53 => Cdkn1a
Cdkn1a -| the complex of Ccna2 group (Ccna2, Ccna1, Ccne2, Ccne1) + Cdk2
the complex of Ccna2 group + Cdk2 phosphorylates Rb1
Rb1 -+- E2f1/E2f2/E2f3
Cdkn2b -| the complex of Cdk4/121461982 [CDK4] + Ccnd1 group (Ccnd1, Ccnd2, Ccnd3, 121457865 [CCND1])
the complex of Cdk4/121461982 [CDK4] + Ccnd1 group phosphorylates Rb1
Tnf -> Tnfrsf1a
Tnfrsf1a -> Map3k1; Map3k3 (indirect effect)
Map3k3 -> the complex of Ikbkb + 121437198 [IKBKG]/121440264 [IKBKG] + Chuk (phosphorylation)
the complex of Ikbkb + 121437198 [IKBKG]/121440264 [IKBKG] + Chuk phosphorylates Nfkbia
Nfkbia -+- Nfkb1/Rela
Nfkb1/Rela => Il2; Il2ra; Il15; Il15ra; Il6; Csf2; Lta; Bcl2l1; Xiap
Map3k1 -> Map2k4 (phosphorylation)
Map2k4 -> Mapk8/Mapk9/Mapk10 (phosphorylation)
Mapk8/Mapk9/Mapk10 -> Jun (phosphorylation)
Il1r1/Il1r2 -> Map3k3 (indirect effect)
Pik3r1 group (Pik3r1, Pik3r2, Pik3cb, Pik3ca, 121448002 [PIK3R1_2_3], 121448116 [PIK3CA_B_D], 121441780 [PIK3CA_B_D]) -> Phosphatidylinositol-3,4,5-trisphosphate
Phosphatidylinositol-3,4,5-trisphosphate -> Akt1/Akt2/Akt3
Akt1/Akt2/Akt3 -> Jun; the complex of Ikbkb + 121437198 [IKBKG]/121440264 [IKBKG] + Chuk (indirect effect)
Dlg1 -> Pten
Pten -| Phosphatidylinositol-3,4,5-trisphosphate
Cd3d/Cd3e/Cd3g -> Map3k3 (indirect effect)
Ltbr -> Map3k14 (indirect effect)
Map3k14 -> Chuk (phosphorylation)
Chuk -> Relb/Nfkb2
Relb/Nfkb2 => Il2; Il2ra; Il15; Il15ra; Il6; Csf2; Lta; Bcl2l1; Xiap
Cd40 -> Map3k14 (indirect effect)
Tnfrsf13c -> Map3k14 (indirect effect)
121437198 [IKBKG]/121440264 [IKBKG] -> Chuk
Tgfb1/Tgfb2/Tgfb3 -> Tgfbr1/Tgfbr2
Tgfbr1/Tgfbr2 -> Smad2/Smad3 (phosphorylation)
Adcy1 group (Adcy1, Adcy2, Adcy4, Adcy5, Adcy6, Adcy7, Adcy8, Adcy9, 121439713 [ADCY3], 121439725 [ADCY3]) -> 3',5'-Cyclic AMP
3',5'-Cyclic AMP -> Prkaca/Prkacb
Prkaca/Prkacb -> Creb1 group (Creb1, Creb3l2, Creb3, Creb3l3, Creb3l4, Creb3l1, Atf4, Creb5, Atf6b, 121439096 [ATF2], 121439299 [ATF2]) (phosphorylation)
Creb1 group => Ccnd1/121457865 [CCND1]
Nfyb => 121435294 [MHC2] group (121435294 [MHC2], 121435295 [MHC2], 121435296 [MHC2], 121435298 [MHC2], 121435299 [MHC2], 121435301 [MHC2], 121435302 [MHC2], 121435303 [MHC2], 121435304 [MHC2], 121435309 [MHC2], 121435311 [MHC2], 121435709 [MHC2], 121435710 [MHC2], 121435711 [MHC2])
the complex of Srf + Elk4 group (Elk4, Spi1, Ets1, Ets2, 121452930 [ELK1], 121449131 [ELK1]) => Fos; 121453637 [EGR1]/121443037 [EGR1]; Fosl1; Egr2
Tcf3 => Polb; Lck; Bax; Cdkn2c
Myc => Tert/121463282 [TERT]

Genes:
Slc2a1 (121448106): solute carrier family 2, facilitated glucose transporter member 1 [K07299]
Nrp1 (121446972): neuropilin-1 isoform X1 [K06724]
Myc (121461531): myc proto-oncogene protein [K04377]
Trrap (121464774): transformation/transcription domain-associated protein isoform X1 [K08874]
Kat5 (121454552): histone acetyltransferase KAT5 isoform X1 [K11304; EC 2.3.1.48]
Ccnd2 (121435389): G1/S-specific cyclin-D2 [K10151]
Itgal (121457663): integrin alpha-L [K05718]
121461648: integrin beta-2-like protein [K06464]
Itgb2 (121435487): integrin beta-2 [K06464]
Icam1 (121451925): intercellular adhesion molecule 1 isoform X1 [K06490]
Hras (121458090): GTPase HRas [K02833]
Kras (121466497): GTPase KRas isoform X1 [K07827]
Nras (121437938): GTPase NRas [K07828]
Map2k1 (121466018): dual specificity mitogen-activated protein kinase kinase 1 [K04368; EC 2.7.12.2]
Map2k2 (121459389): dual specificity mitogen-activated protein kinase kinase 2 [K04369; EC 2.7.12.2]
Mapk3 (121458143): mitogen-activated protein kinase 3 [K04371; EC 2.7.11.24]
Mapk1 (121464725): mitogen-activated protein kinase 1 [K04371; EC 2.7.11.24]
Cd4 (121440366): T-cell surface glycoprotein CD4 [K06454]
Tln1 (121458255): talin-1 isoform X1 [K06271]
Tln2 (121465931): talin-2 isoform X1 [K06271]
Ranbp3 (121459677): ran-binding protein 3 isoform X1 [K15304]
121458531: GTP-binding nuclear protein Ran-like [K07936]
Ran (121446431): GTP-binding nuclear protein Ran [K07936]
121449586: GTP-binding nuclear protein Ran-like [K07936]
Xpo1 (121459532): exportin-1 [K14290]
Calr (121447496): calreticulin [K08057]
121448629: calreticulin-like [K08057]
Canx (121456301): calnexin [K08054]
Ppp3cc (121461739): serine/threonine-protein phosphatase 2B catalytic subunit gamma isoform isoform X1 [K04348; EC 3.1.3.16]
Ppp3ca (121453244): serine/threonine-protein phosphatase 2B catalytic subunit alpha isoform isoform X1 [K04348; EC 3.1.3.16]
Ppp3cb (121438600): serine/threonine-protein phosphatase 2B catalytic subunit beta isoform isoform X1 [K04348; EC 3.1.3.16]
Ppp3r1 (121459616): calcineurin subunit B type 1 [K06268]
Ppp3r2 (121451753): calcineurin subunit B type 2 [K06268]
Nfatc1 (121440145): nuclear factor of activated T-cells, cytoplasmic 1 isoform X1 [K04446]
Nfatc2 (121460203): nuclear factor of activated T-cells, cytoplasmic 2 [K17332]
Nfatc3 (121447567): nuclear factor of activated T-cells, cytoplasmic 3 isoform X1 [K17333]
Nfatc4 (121434994): nuclear factor of activated T-cells, cytoplasmic 4 [K17334]
Il2rb (121461444): interleukin-2 receptor subunit beta [K05069]
121444965: interleukin 2 receptor gamma [K05070]
121443322: interleukin 2 receptor gamma [K05070]
Jak1 (121448662): tyrosine-protein kinase JAK1 [K11217; EC 2.7.10.2]
Jak3 (121462728): tyrosine-protein kinase JAK3 isoform X1 [K11218; EC 2.7.10.2]
121442359: signal transducer and activator of transcription 5A [K11223]
Stat5b (121442319): signal transducer and activator of transcription 5B isoform X1 [K11224]
Il2 (121452714): interleukin-2 [K05429]
121435269: H-2 class I histocompatibility antigen, Q10 alpha chain-like isoform X1 [K06751]
121435270: H-2 class I histocompatibility antigen, Q10 alpha chain-like isoform X1 [K06751]
121435271: H-2 class I histocompatibility antigen, Q10 alpha chain-like isoform X1 [K06751]
121435272: H-2 class I histocompatibility antigen, Q10 alpha chain-like isoform X1 [K06751]
121435273: H-2 class I histocompatibility antigen, Q10 alpha chain-like isoform X1 [K06751]
121435274: H-2 class I histocompatibility antigen, Q10 alpha chain-like isoform X1 [K06751]
121435275: H-2 class I histocompatibility antigen, Q10 alpha chain-like isoform X1 [K06751]
121435277: RT1 class I histocompatibility antigen, AA alpha chain-like isoform X1 [K06751]
121435283: H-2 class I histocompatibility antigen, Q10 alpha chain-like isoform X1 [K06751]
121435313: H-2 class I histocompatibility antigen, Q10 alpha chain-like [K06751]
121435364: class I histocompatibility antigen, Non-RT1.A alpha-1 chain-like isoform X1 [K06751]
121435376: class I histocompatibility antigen, Non-RT1.A alpha-1 chain-like isoform X1 [K06751]
121435377: H-2 class I histocompatibility antigen, Q10 alpha chain-like isoform X1 [K06751]
121435378: H-2 class I histocompatibility antigen, Q10 alpha chain-like [K06751]
121435379: H-2 class I histocompatibility antigen, D-37 alpha chain-like [K06751]
121435380: H-2 class I histocompatibility antigen, L-D alpha chain-like [K06751]
121435381: H-2 class I histocompatibility antigen, L-D alpha chain-like isoform X1 [K06751]
121435382: H-2 class I histocompatibility antigen, D-37 alpha chain-like isoform X1 [K06751]
121435464: class I histocompatibility antigen, B alpha chain-like [K06751]
121435500: patr class I histocompatibility antigen, A-126 alpha chain-like [K06751]
121435594: patr class I histocompatibility antigen, A-2 alpha chain-like [K06751]
121435668: class I histocompatibility antigen, Gogo-B*0103 alpha chain-like [K06751]
121435669: H-2 class I histocompatibility antigen, Q10 alpha chain-like [K06751]
121435693: saoe class I histocompatibility antigen, A alpha chain-like [K06751]
121435695: putative HLA class I histocompatibility antigen, alpha chain H [K06751]
121435698: patr class I histocompatibility antigen, A-126 alpha chain-like [K06751]
B2m (121465699): beta-2-microglobulin [K08055]
Fdps (121450614): farnesyl pyrophosphate synthase isoform X1 [K00787; EC 2.5.1.1, 2.5.1.10]
Vdac1 (121456504): voltage-dependent anion-selective channel protein 1 [K05862]
Slc25a31 (121452943): ADP/ATP translocase 4 [K05863]
121451521: ADP/ATP translocase 2-like [K05863]
121451756: ADP/ATP translocase 2 [K05863]
121444701: ADP/ATP translocase 2 [K05863]
Slc25a4 (121433765): ADP/ATP translocase 1 [K05863]
121441648: ADP/ATP translocase 2 [K05863]
121435628: ADP/ATP translocase 2-like [K05863]
121438629: voltage-dependent anion-selective channel protein 2 [K15040]
Vdac2 (121435027): voltage-dependent anion-selective channel protein 2 [K15040]
Vdac3 (121462373): voltage-dependent anion-selective channel protein 3 isoform X1 [K15041]
Tspo (121461401): translocator protein isoform X1 [K05770]
Vac14 (121447578): protein VAC14 homolog [K15305]
Ranbp1 (121465186): ran-specific GTPase-activating protein [K15306]
121466450: ran-specific GTPase-activating protein-like [K15306]
121464955: mitotic spindle assembly checkpoint protein MAD1 [K06679]
Mad1l1 (121446096): mitotic spindle assembly checkpoint protein MAD1 [K06679]
Mad2l1 (121439146): mitotic spindle assembly checkpoint protein MAD2A [K02537]
Bub1b (121465654): mitotic checkpoint serine/threonine-protein kinase BUB1 beta [K06637; EC 2.7.11.1]
Bub3 (121457594): mitotic checkpoint protein BUB3 [K02180]
Anapc1 (121460067): anaphase-promoting complex subunit 1 [K03348]
Anapc2 (121462918): anaphase-promoting complex subunit 2 [K03349]
Cdc27 (121436111): cell division cycle protein 27 homolog isoform X1 [K03350]
Anapc4 (121442278): anaphase-promoting complex subunit 4 isoform X1 [K03351]
Anapc5 (121445984): anaphase-promoting complex subunit 5 isoform X1 [K03352]
Cdc16 (121462431): cell division cycle protein 16 homolog isoform X1 [K03353]
Anapc7 (121446583): anaphase-promoting complex subunit 7 isoform X1 [K03354]
121453125: anaphase-promoting complex subunit 8 [K03355]
121443025: anaphase-promoting complex subunit 8 [K03355]
Anapc10 (121455729): anaphase-promoting complex subunit 10 isoform X1 [K03357]
121444045: anaphase-promoting complex subunit 11 [K03358]
121444615: anaphase-promoting complex subunit 11 [K03358]
121451121: anaphase-promoting complex subunit 12 [K03359]
Cdc26 (121433835): anaphase-promoting complex subunit CDC26 [K03359]
Anapc13 (121464313): anaphase-promoting complex subunit 13 [K12456]
Anapc15 (121463686): anaphase-promoting complex subunit 15 isoform X1 [K25228]
Anapc16 (121450583): anaphase-promoting complex subunit 16 [K25229]
Cdc20 (121448551): cell division cycle protein 20 homolog [K03363]
Pttg1 (121463915): securin [K06635]
121459432: separin-like [K02365; EC 3.4.22.49]
Espl1 (121444236): separin isoform X1 [K02365; EC 3.4.22.49]
Ccnb2 (121466142): G2/mitotic-specific cyclin-B2 [K21770]
Cdkn2b (121448689): cyclin-dependent kinase 4 inhibitor B isoform X1 [K06621]
121461982: cyclin-dependent kinase 4-like [K02089; EC 2.7.11.22]
Cdk4 (121463961): cyclin-dependent kinase 4 [K02089; EC 2.7.11.22]
Ccnd1 (121454505): G1/S-specific cyclin-D1 [K04503]
121457865: G1/S-specific cyclin-D1 [K04503]
Ccnd3 (121450483): G1/S-specific cyclin-D3 isoform X1 [K10152]
Cdkn1a (121435589): cyclin-dependent kinase inhibitor 1 [K06625]
Ccna2 (121452823): cyclin-A2 [K06627]
Ccna1 (121452921): cyclin-A1 [K06627]
Ccne2 (121451458): G1/S-specific cyclin-E2 [K06626]
Ccne1 (121443216): G1/S-specific cyclin-E1 [K06626]
Cdk2 (121464192): cyclin-dependent kinase 2 isoform X1 [K02206; EC 2.7.11.22]
Rb1 (121459112): retinoblastoma-associated protein [K06618]
E2f1 (121460216): transcription factor E2F1 [K17454]
E2f2 (121448904): transcription factor E2F2 isoform X1 [K09389]
E2f3 (121434086): transcription factor E2F3 isoform X1 [K06620]
Atr (121464308): serine/threonine-protein kinase ATR [K06640; EC 2.7.11.1]
Chek1 (121451627): serine/threonine-protein kinase Chk1 isoform X1 [K02216; EC 2.7.11.1]
Chek2 (121446253): serine/threonine-protein kinase Chk2 isoform X1 [K06641; EC 2.7.11.1]
Tp53 (121456449): cellular tumor antigen p53 isoform X1 [K04451]
Pik3r1 (121455952): phosphatidylinositol 3-kinase regulatory subunit alpha isoform X1 [K02649]
Pik3r2 (121462841): phosphatidylinositol 3-kinase regulatory subunit beta [K02649]
121448002: phosphatidylinositol 3-kinase regulatory subunit gamma isoform X1 [K02649]
Pik3cb (121464321): phosphatidylinositol 4,5-bisphosphate 3-kinase catalytic subunit beta isoform isoform X1 [K00922; EC 2.7.1.153]
Pik3ca (121453059): phosphatidylinositol 4,5-bisphosphate 3-kinase catalytic subunit alpha isoform [K00922; EC 2.7.1.153]
121448116: phosphatidylinositol 4,5-bisphosphate 3-kinase catalytic subunit delta isoform isoform X1 [K00922; EC 2.7.1.153]
121441780: phosphatidylinositol 4,5-bisphosphate 3-kinase catalytic subunit delta isoform-like [K00922; EC 2.7.1.153]
Akt1 (121434429): RAC-alpha serine/threonine-protein kinase [K04456; EC 2.7.11.1]
Akt2 (121449224): RAC-beta serine/threonine-protein kinase isoform X1 [K04456; EC 2.7.11.1]
Akt3 (121435875): RAC-gamma serine/threonine-protein kinase isoform X1 [K04456; EC 2.7.11.1]
Dlg1 (121461810): disks large homolog 1 isoform X1 [K12076]
Pten (121454138): phosphatidylinositol 3,4,5-trisphosphate 3-phosphatase and dual-specificity protein phosphatase PTEN [K01110; EC 3.1.3.16, 3.1.3.48, 3.1.3.67]
Tnf (121435312): tumor necrosis factor isoform X1 [K03156]
Tnfrsf1a (121435813): LOW QUALITY PROTEIN: tumor necrosis factor receptor superfamily member 1A [K03158]
Map3k1 (121455832): mitogen-activated protein kinase kinase kinase 1 [K04416; EC 2.7.11.25]
Map2k4 (121456383): dual specificity mitogen-activated protein kinase kinase 4 isoform X1 [K04430; EC 2.7.12.2]
Mapk8 (121455025): mitogen-activated protein kinase 8 isoform X1 [K04440; EC 2.7.11.24]
Mapk9 (121456117): mitogen-activated protein kinase 9 isoform X1 [K04440; EC 2.7.11.24]
Mapk10 (121440925): mitogen-activated protein kinase 10 isoform X1 [K04440; EC 2.7.11.24]
Jun (121448148): transcription factor AP-1 [K04448]
Mmp7 (121451900): matrilysin [K01397; EC 3.4.24.23]
Il1r1 (121450585): interleukin-1 receptor type 1 isoform X1 [K04386]
Il1r2 (121450964): interleukin-1 receptor type 2 isoform X1 [K04387]
Cd3d (121438266): T-cell surface glycoprotein CD3 delta chain [K06450]
Cd3e (121438262): T-cell surface glycoprotein CD3 epsilon chain [K06451]
Cd3g (121438265): T-cell surface glycoprotein CD3 gamma chain [K06452]
Map3k3 (121436150): mitogen-activated protein kinase kinase kinase 3 [K04421; EC 2.7.11.25]
Chuk (121454691): inhibitor of nuclear factor kappa-B kinase subunit alpha isoform X1 [K04467; EC 2.7.11.10]
Ikbkb (121462326): inhibitor of nuclear factor kappa-B kinase subunit beta [K07209; EC 2.7.11.10]
121437198: inhibitor of nuclear factor kappa-B kinase subunit gamma [K07210]
121440264: inhibitor of nuclear factor kappa-B kinase subunit gamma [K07210]
Nfkbia (121452602): NF-kappa-B inhibitor alpha [K04734]
Nfkb1 (121450269): nuclear factor NF-kappa-B p105 subunit isoform X1 [K02580]
Rela (121454688): transcription factor p65 isoform X1 [K04735]
Gps2 (121456685): G protein pathway suppressor 2 isoform X1 [K15307]
Ltbr (121438240): tumor necrosis factor receptor superfamily member 3 isoform X1 [K03159]
Cd40 (121460322): tumor necrosis factor receptor superfamily member 5 [K03160]
Tnfrsf13c (121461476): tumor necrosis factor receptor superfamily member 13C isoform X1 [K05151]
Map3k14 (121436161): mitogen-activated protein kinase kinase kinase 14 isoform X1 [K04466; EC 2.7.11.25]
Relb (121449466): transcription factor RelB isoform X1 [K09253]
Nfkb2 (121453851): nuclear factor NF-kappa-B p100 subunit isoform X1 [K04469]
121448921: mRNA decay activator protein ZFP36-like [K15308]
Zfp36 (121449445): mRNA decay activator protein ZFP36 [K15308]
Il2ra (121432686): interleukin-2 receptor subunit alpha [K05068]
Il15 (121455882): interleukin-15 [K05433]
Il15ra (121432570): interleukin-15 receptor subunit alpha [K05074]
Il6 (121439902): interleukin-6 [K05405]
Csf2 (121456106): granulocyte-macrophage colony-stimulating factor isoform X1 [K05427]
Lta (121435321): lymphotoxin-alpha [K05468]
Bcl2l1 (121460139): bcl-2-like protein 1 [K04570]
Xiap (121439471): E3 ubiquitin-protein ligase XIAP [K04725; EC 2.3.2.27]
Tgfb1 (121449432): transforming growth factor beta-1 proprotein [K13375]
Tgfb2 (121435842): transforming growth factor beta-2 proprotein isoform X1 [K13376]
Tgfb3 (121452547): transforming growth factor beta-3 proprotein isoform X1 [K13377]
Tgfbr1 (121458328): TGF-beta receptor type-1 isoform X1 [K04674; EC 2.7.11.30]
Tgfbr2 (121464335): TGF-beta receptor type-2 isoform X1 [K04388; EC 2.7.11.30]
Smad2 (121438761): mothers against decapentaplegic homolog 2 isoform X1 [K04500]
Smad3 (121466030): mothers against decapentaplegic homolog 3 isoform X1 [K23605]
Smad4 (121438756): mothers against decapentaplegic homolog 4 isoform X1 [K04501]
Adcy1 (121459308): adenylate cyclase type 1 [K08041; EC 4.6.1.1]
Adcy2 (121433645): adenylate cyclase type 2 [K08042; EC 4.6.1.1]
121439713: adenylate cyclase 3 [K08043; EC 4.6.1.1]
121439725: adenylate cyclase 3 [K08043; EC 4.6.1.1]
Adcy4 (121434995): adenylate cyclase type 4 [K08044; EC 4.6.1.1]
Adcy5 (121461694): adenylate cyclase type 5 [K08045; EC 4.6.1.1]
Adcy6 (121441427): adenylate cyclase type 6 isoform X1 [K08046; EC 4.6.1.1]
Adcy7 (121446853): adenylate cyclase type 7 [K08047; EC 4.6.1.1]
Adcy8 (121461516): adenylate cyclase type 8 isoform X1 [K08048; EC 4.6.1.1]
Adcy9 (121463621): adenylate cyclase type 9 isoform X1 [K08049; EC 4.6.1.1]
Prkaca (121455756): cAMP-dependent protein kinase catalytic subunit alpha [K04345; EC 2.7.11.11]
Prkacb (121451033): cAMP-dependent protein kinase catalytic subunit beta isoform X1 [K04345; EC 2.7.11.11]
Nfyb (121456769): nuclear transcription factor Y subunit beta [K08065]
121435294: rano class II histocompatibility antigen, A beta chain-like [K06752]
121435295: H-2 class II histocompatibility antigen, A beta chain-like [K06752]
121435296: H-2 class II histocompatibility antigen, E-S beta chain-like [K06752]
121435298: class II histocompatibility antigen, M beta 1 chain [K06752]
121435299: class II histocompatibility antigen, M alpha chain [K06752]
121435301: HLA class II histocompatibility antigen, DP beta 1 chain-like [K06752]
121435302: H-2 class II histocompatibility antigen, I-E alpha chain-like [K06752]
121435303: H-2 class II histocompatibility antigen, A-F alpha chain-like [K06752]
121435304: RLA class II histocompatibility antigen, DP alpha-1 chain isoform X1 [K06752]
121435309: HLA class II histocompatibility antigen, DO alpha chain [K06752]
121435311: H-2 class II histocompatibility antigen, E-S beta chain-like isoform X1 [K06752]
121435709: HLA class II histocompatibility antigen, DR beta 5 chain-like [K06752]
121435710: H-2 class II histocompatibility antigen, E-U alpha chain [K06752]
121435711: HLA class II histocompatibility antigen, DO beta chain [K06752]
Srf (121450833): serum response factor isoform X1 [K04378]
Elk4 (121445076): ETS domain-containing protein Elk-4 [K04376]
121452930: ETS domain-containing protein Elk-1-like [K04375]
121449131: ETS domain-containing protein Elk-1 [K04375]
Spi1 (121437675): transcription factor PU.1 [K09438]
Ets1 (121451646): protein C-ets-1 isoform X1 [K02678]
Ets2 (121461763): protein C-ets-2 [K21932]
Tbpl2 (121462906): TATA box-binding protein-like 2 [K03120]
Tbp (121466523): TATA-box-binding protein isoform X1 [K03120]
Tbpl1 (121449284): TATA box-binding protein-like 1 [K03120]
Fos (121452580): proto-oncogene c-Fos [K04379]
121453637: early growth response protein 1 [K09203]
121443037: early growth response protein 1-like [K09203]
Fosl1 (121454620): fos-related antigen 1 [K04502]
Egr2 (121450868): E3 SUMO-protein ligase EGR2 [K12496]
Creb1 (121433487): cyclic AMP-responsive element-binding protein 1 isoform X1 [K05870]
Creb3l2 (121463404): cyclic AMP-responsive element-binding protein 3-like protein 2 [K09048]
Creb3 (121458259): cyclic AMP-responsive element-binding protein 3 [K09048]
Creb3l3 (121459918): cyclic AMP-responsive element-binding protein 3-like protein 3 isoform X1 [K09048]
Creb3l4 (121450873): cyclic AMP-responsive element-binding protein 3-like protein 4 [K09048]
Creb3l1 (121437635): cyclic AMP-responsive element-binding protein 3-like protein 1 [K09048]
121439096: cyclic AMP-dependent transcription factor ATF-2 isoform X1 [K04450]
121439299: cyclic AMP-dependent transcription factor ATF-2 isoform X1 [K04450]
Atf4 (121461039): cyclic AMP-dependent transcription factor ATF-4 [K04374]
Creb5 (121439698): cyclic AMP-responsive element-binding protein 5 isoform X1 [K09047]
Atf6b (121435241): cyclic AMP-dependent transcription factor ATF-6 beta isoform X1 [K09049]
Crtc1 (121462667): CREB-regulated transcription coactivator 1 isoform X1 [K15309]
Crtc2 (121451067): CREB-regulated transcription coactivator 2 isoform X1 [K16333]
Crtc3 (121446077): CREB-regulated transcription coactivator 3 isoform X1 [K16334]
121461086: histone acetyltransferase p300 [K04498; EC 2.3.1.48]
Crebbp (121463856): CREB-binding protein isoform X1 [K04498; EC 2.3.1.48]
Kat2b (121450516): histone acetyltransferase KAT2B isoform X1 [K06062; EC 2.3.1.48]
Kat2a (121442503): histone acetyltransferase KAT2A isoform X1 [K06062; EC 2.3.1.48]
Tcf3 (121459425): transcription factor E2-alpha isoform X1 [K09063]
Polb (121462242): DNA polymerase beta [K02330; EC 2.7.7.7, 4.2.99.-]
Lck (121448144): tyrosine-protein kinase Lck [K05856; EC 2.7.10.2]
Bax (121449799): apoptosis regulator BAX isoform X1 [K02159]
Cdkn2c (121447806): cyclin-dependent kinase 4 inhibitor C [K06622]
121463282: LOW QUALITY PROTEIN: telomerase reverse transcriptase-like [K11126; EC 2.7.7.49]
Tert (121433658): telomerase reverse transcriptase isoform X1 [K11126; EC 2.7.7.49]
Ventx (121457874): homeobox protein VENTX isoform X1 [K09341]
Msx2 (121453629): homeobox protein MSX-2 [K09341]
Msx1 (121436522): homeobox protein MSX-1 [K09341]
121444495: homeobox protein MSX-2-like [K09341]

Compounds on the reference map, across all species:
Hydrogen peroxide; Calcium cation; Potassium cation; 3',5'-Cyclic AMP; Phosphatidylinositol-3,4,5-trisphosphate

Name of this pathway: Human T-cell leukemia virus 1 infection - Microtus oregoni (creeping vole)
KEGG pathway morg05166
Class: Human Diseases > Infectious disease: viral

Human T-cell leukemia virus type 1 (HTLV-1) is a pathogenic retrovirus that is associated with adult T-cell leukemia/lymphoma (ATL). It is also strongly implicated in non-neoplastic chronic inflammatory diseases such as HTLV-1-associated myelopathy/tropical spastic paraparesis (HAM/TSP). Expression of Tax, a viral regulatory protein is critical to the pathogenesis. Tax is a transcriptional co-factor that interfere several signaling pathways related to anti-apoptosis or cell proliferation. The modulation of the signaling by Tax involve its binding to transcription factors like CREB/ATF, NF-kappa B, and SRF.

Related pathways:
Nucleocytoplasmic transport; MAPK signaling pathway; NF-kappa B signaling pathway; Cell cycle; p53 signaling pathway; PI3K-Akt signaling pathway; Apoptosis; TGF-beta signaling pathway; Antigen processing and presentation; T cell receptor signaling pathway; TNF signaling pathway
